Selenocompound metabolism - Denitrificimonas caeni
KEGG pathway dce00450
Organism: Denitrificimonas caeni (Prokaryotes > Bacteria > other Gammaproteobacteria > Denitrificimonas)
The steps and any description are KEGG's general ones. This genome's genes are matched to them by orthology.
Class: Metabolism > Metabolism of other amino acids

Reactions:
  Selenate => Adenylyl selenate. ATP + Selenate <=> Diphosphate + Adenylyl selenate (R04929, EC 2.7.7.4). Catalysed by bifunctional enzyme CysN/CysC: cysN (O6P33_12155); sulfate adenylyltransferase subunit 2: cysD (O6P33_12150).
  Selenohomocysteine => L-Selenomethionine. Selenohomocysteine + 5-Methyltetrahydropteroyltri-L-glutamate <=> L-Selenomethionine + Tetrahydropteroyltri-L-glutamate (R09365, EC 2.1.1.13, 2.1.1.14). Catalysed by 5-methyltetrahydrofolate--homocysteine methyltransferase: metH (O6P33_07195); 5-methyltetrahydropteroyltriglutamate--homocysteine methyltransferase: metE (O6P33_04325), O6P33_05730.
  L-Selenomethionine => Selenomethionyl-tRNA(Met). ATP + L-Selenomethionine + tRNA(Met) <=> AMP + Diphosphate + Selenomethionyl-tRNA(Met) (R04773, EC 6.1.1.10). Catalysed by methionyl-tRNA synthetase: metG (O6P33_11500).
